Pathway: Fatty acid degradation - Cronobacter muytjensii
KEGG pathway cmw00071
Organism: Cronobacter muytjensii (Prokaryotes > Bacteria > Enterobacteria > Cronobacter)
The steps and any description are KEGG's general ones. This genome's genes are matched to them by orthology.
Class: Metabolism > Lipid metabolism

beta-Oxidation (module M00087, complete in this genome)
Step 1: Palmitoyl-CoA => trans-Hexadec-2-enoyl-CoA. Palmitoyl-CoA + FAD <=> trans-Hexadec-2-enoyl-CoA + FADH2 (R01279, EC 1.3.99.-). Catalysed by acyl-CoA dehydrogenase: fadE (AFK63_14360).
Step 2: trans-Hexadec-2-enoyl-CoA <=> (S)-3-Hydroxyhexadecanoyl-CoA. (S)-3-Hydroxyhexadecanoyl-CoA <=> trans-Hexadec-2-enoyl-CoA + H2O (R04738, EC 4.2.1.17). Catalysed by 3-hydroxyacyl-CoA dehydrogenase / enoyl-CoA hydratase / 3-hydroxybutyryl-CoA epimerase: fadJ (AFK63_04375); 3-hydroxyacyl-CoA dehydrogenase / enoyl-CoA hydratase / 3-hydroxybutyryl-CoA epimerase / enoyl-CoA isomerase: fadB (AFK63_17075).
Step 3: (S)-3-Hydroxyhexadecanoyl-CoA <=> 3-Oxopalmitoyl-CoA. (S)-3-Hydroxyhexadecanoyl-CoA + NAD+ <=> 3-Oxopalmitoyl-CoA + NADH + H+ (R04737, EC 1.1.1.35). Catalysed by 3-hydroxyacyl-CoA dehydrogenase / enoyl-CoA hydratase / 3-hydroxybutyryl-CoA epimerase: fadJ; 3-hydroxyacyl-CoA dehydrogenase / enoyl-CoA hydratase / 3-hydroxybutyryl-CoA epimerase / enoyl-CoA isomerase: fadB.
Step 4: 3-Oxopalmitoyl-CoA <=> Tetradecanoyl-CoA + Acetyl-CoA. Tetradecanoyl-CoA + Acetyl-CoA <=> CoA + 3-Oxopalmitoyl-CoA (R03991, EC 2.3.1.16). Catalysed by acetyl-CoA acyltransferase: fadI (AFK63_04370), fadA (AFK63_17080).
Step 5: Tetradecanoyl-CoA => trans-Tetradec-2-enoyl-CoA. Tetradecanoyl-CoA + FAD <=> trans-Tetradec-2-enoyl-CoA + FADH2 (R03990, EC 1.3.99.-). Catalysed by acyl-CoA dehydrogenase: fadE.
Step 6: trans-Tetradec-2-enoyl-CoA <=> (S)-3-Hydroxytetradecanoyl-CoA. (S)-3-Hydroxytetradecanoyl-CoA <=> trans-Tetradec-2-enoyl-CoA + H2O (R04740, EC 4.2.1.17). Catalysed by 3-hydroxyacyl-CoA dehydrogenase / enoyl-CoA hydratase / 3-hydroxybutyryl-CoA epimerase: fadJ; 3-hydroxyacyl-CoA dehydrogenase / enoyl-CoA hydratase / 3-hydroxybutyryl-CoA epimerase / enoyl-CoA isomerase: fadB.
Step 7: (S)-3-Hydroxytetradecanoyl-CoA <=> 3-Oxotetradecanoyl-CoA. (S)-3-Hydroxytetradecanoyl-CoA + NAD+ <=> 3-Oxotetradecanoyl-CoA + NADH (R04739, EC 1.1.1.35). Catalysed by 3-hydroxyacyl-CoA dehydrogenase / enoyl-CoA hydratase / 3-hydroxybutyryl-CoA epimerase: fadJ; 3-hydroxyacyl-CoA dehydrogenase / enoyl-CoA hydratase / 3-hydroxybutyryl-CoA epimerase / enoyl-CoA isomerase: fadB.
Step 8: 3-Oxotetradecanoyl-CoA <=> Lauroyl-CoA + Acetyl-CoA. Lauroyl-CoA + Acetyl-CoA <=> CoA + 3-Oxotetradecanoyl-CoA (R03858, EC 2.3.1.16). Catalysed by acetyl-CoA acyltransferase: fadI, fadA.
Step 9: Lauroyl-CoA => 2-trans-Dodecenoyl-CoA. Lauroyl-CoA + FAD <=> 2-trans-Dodecenoyl-CoA + FADH2 (R03857, EC 1.3.99.-). Catalysed by acyl-CoA dehydrogenase: fadE.
Step 10: 2-trans-Dodecenoyl-CoA <=> (S)-3-Hydroxydodecanoyl-CoA. (S)-3-Hydroxydodecanoyl-CoA <=> 2-trans-Dodecenoyl-CoA + H2O (R04170, EC 4.2.1.17). Catalysed by 3-hydroxyacyl-CoA dehydrogenase / enoyl-CoA hydratase / 3-hydroxybutyryl-CoA epimerase: fadJ; 3-hydroxyacyl-CoA dehydrogenase / enoyl-CoA hydratase / 3-hydroxybutyryl-CoA epimerase / enoyl-CoA isomerase: fadB.
Step 11: (S)-3-Hydroxydodecanoyl-CoA <=> 3-Oxododecanoyl-CoA. (S)-3-Hydroxydodecanoyl-CoA + NAD+ <=> 3-Oxododecanoyl-CoA + NADH + H+ (R04741, EC 1.1.1.35). Catalysed by 3-hydroxyacyl-CoA dehydrogenase / enoyl-CoA hydratase / 3-hydroxybutyryl-CoA epimerase: fadJ; 3-hydroxyacyl-CoA dehydrogenase / enoyl-CoA hydratase / 3-hydroxybutyryl-CoA epimerase / enoyl-CoA isomerase: fadB.
Step 12: 3-Oxododecanoyl-CoA <=> Decanoyl-CoA + Acetyl-CoA. Decanoyl-CoA + Acetyl-CoA <=> CoA + 3-Oxododecanoyl-CoA (R04742, EC 2.3.1.16). Catalysed by acetyl-CoA acyltransferase: fadI, fadA.
Step 13: Decanoyl-CoA => trans-Dec-2-enoyl-CoA. Decanoyl-CoA + FAD <=> trans-Dec-2-enoyl-CoA + FADH2 (R04754, EC 1.3.99.-). Catalysed by acyl-CoA dehydrogenase: fadE.
Step 14: trans-Dec-2-enoyl-CoA <=> (S)-Hydroxydecanoyl-CoA. (S)-Hydroxydecanoyl-CoA <=> trans-Dec-2-enoyl-CoA + H2O (R04744, EC 4.2.1.17). Catalysed by 3-hydroxyacyl-CoA dehydrogenase / enoyl-CoA hydratase / 3-hydroxybutyryl-CoA epimerase: fadJ; 3-hydroxyacyl-CoA dehydrogenase / enoyl-CoA hydratase / 3-hydroxybutyryl-CoA epimerase / enoyl-CoA isomerase: fadB.
Step 15: (S)-Hydroxydecanoyl-CoA <=> 3-Oxodecanoyl-CoA. Reaction R04743. No gene is listed for this step.
Step 16: 3-Oxodecanoyl-CoA <=> Octanoyl-CoA + Acetyl-CoA. Octanoyl-CoA + Acetyl-CoA <=> CoA + 3-Oxodecanoyl-CoA (R03778, EC 2.3.1.16). Catalysed by acetyl-CoA acyltransferase: fadI, fadA.
Step 17: Octanoyl-CoA => trans-Oct-2-enoyl-CoA. Octanoyl-CoA + FAD <=> trans-Oct-2-enoyl-CoA + FADH2 (R03777, EC 1.3.99.-). Catalysed by acyl-CoA dehydrogenase: fadE.
Step 18: trans-Oct-2-enoyl-CoA <=> (S)-3-Hydroxyoctanoyl-CoA. (S)-3-Hydroxyoctanoyl-CoA <=> trans-Oct-2-enoyl-CoA + H2O (R04746, EC 4.2.1.17). Catalysed by 3-hydroxyacyl-CoA dehydrogenase / enoyl-CoA hydratase / 3-hydroxybutyryl-CoA epimerase: fadJ; 3-hydroxyacyl-CoA dehydrogenase / enoyl-CoA hydratase / 3-hydroxybutyryl-CoA epimerase / enoyl-CoA isomerase: fadB.
Step 19: (S)-3-Hydroxyoctanoyl-CoA <=> 3-Oxooctanoyl-CoA. (S)-3-Hydroxyoctanoyl-CoA + NAD+ <=> 3-Oxooctanoyl-CoA + NADH + H+ (R04745, EC 1.1.1.35). Catalysed by 3-hydroxyacyl-CoA dehydrogenase / enoyl-CoA hydratase / 3-hydroxybutyryl-CoA epimerase: fadJ; 3-hydroxyacyl-CoA dehydrogenase / enoyl-CoA hydratase / 3-hydroxybutyryl-CoA epimerase / enoyl-CoA isomerase: fadB.
Step 20: 3-Oxooctanoyl-CoA <=> Hexanoyl-CoA + Acetyl-CoA. Hexanoyl-CoA + Acetyl-CoA <=> CoA + 3-Oxooctanoyl-CoA (R04747, EC 2.3.1.16). Catalysed by acetyl-CoA acyltransferase: fadI, fadA.
Step 21: Hexanoyl-CoA => trans-Hex-2-enoyl-CoA. Hexanoyl-CoA + FAD <=> trans-Hex-2-enoyl-CoA + FADH2 (R04751, EC 1.3.99.-). Catalysed by acyl-CoA dehydrogenase: fadE.
Step 22: trans-Hex-2-enoyl-CoA <=> (S)-Hydroxyhexanoyl-CoA. (S)-Hydroxyhexanoyl-CoA <=> trans-Hex-2-enoyl-CoA + H2O (R04749, EC 4.2.1.17). Catalysed by 3-hydroxyacyl-CoA dehydrogenase / enoyl-CoA hydratase / 3-hydroxybutyryl-CoA epimerase: fadJ; 3-hydroxyacyl-CoA dehydrogenase / enoyl-CoA hydratase / 3-hydroxybutyryl-CoA epimerase / enoyl-CoA isomerase: fadB.
Step 23: (S)-Hydroxyhexanoyl-CoA <=> 3-Oxohexanoyl-CoA. (S)-Hydroxyhexanoyl-CoA + NAD+ <=> 3-Oxohexanoyl-CoA + NADH + H+ (R04748, EC 1.1.1.35). Catalysed by 3-hydroxyacyl-CoA dehydrogenase / enoyl-CoA hydratase / 3-hydroxybutyryl-CoA epimerase: fadJ; 3-hydroxyacyl-CoA dehydrogenase / enoyl-CoA hydratase / 3-hydroxybutyryl-CoA epimerase / enoyl-CoA isomerase: fadB.
Step 24: 3-Oxohexanoyl-CoA <=> Butanoyl-CoA + Acetyl-CoA. Acetyl-CoA + Butanoyl-CoA <=> CoA + 3-Oxohexanoyl-CoA (R01177, EC 2.3.1.16, 2.3.1.9). Catalysed by acetyl-CoA C-acetyltransferase: AFK63_02410; acetyl-CoA acyltransferase: fadI, fadA.
Step 25: Butanoyl-CoA => Crotonoyl-CoA. Butanoyl-CoA + FAD <=> FADH2 + Crotonoyl-CoA (R01175, EC 1.3.99.-). Catalysed by acyl-CoA dehydrogenase: fadE.
Step 26: Crotonoyl-CoA <=> (S)-3-Hydroxybutanoyl-CoA. (S)-3-Hydroxybutanoyl-CoA <=> Crotonoyl-CoA + H2O (R03026, EC 4.2.1.17). Catalysed by 3-hydroxyacyl-CoA dehydrogenase / enoyl-CoA hydratase / 3-hydroxybutyryl-CoA epimerase: fadJ; 3-hydroxyacyl-CoA dehydrogenase / enoyl-CoA hydratase / 3-hydroxybutyryl-CoA epimerase / enoyl-CoA isomerase: fadB.
Step 27: (S)-3-Hydroxybutanoyl-CoA <=> Acetoacetyl-CoA. (S)-3-Hydroxybutanoyl-CoA + NAD+ <=> Acetoacetyl-CoA + NADH + H+ (R01975, EC 1.1.1.35). Catalysed by 3-hydroxyacyl-CoA dehydrogenase / enoyl-CoA hydratase / 3-hydroxybutyryl-CoA epimerase: fadJ; 3-hydroxyacyl-CoA dehydrogenase / enoyl-CoA hydratase / 3-hydroxybutyryl-CoA epimerase / enoyl-CoA isomerase: fadB.
Step 28: Acetoacetyl-CoA <=> Acetyl-CoA. 2 Acetyl-CoA <=> CoA + Acetoacetyl-CoA (R00238, EC 2.3.1.16, 2.3.1.9). Catalysed by acetyl-CoA C-acetyltransferase: AFK63_02410; acetyl-CoA acyltransferase: fadI, fadA.

Further reactions
  Hexadecanoic acid <=> Palmitoyl-CoA. ATP + Hexadecanoic acid + CoA <=> AMP + Palmitoyl-CoA + Diphosphate (R01280, EC 6.2.1.3). Catalysed by long-chain-fatty-acid---CoA ligase: AFK63_05970, AFK63_06955.
  (S)-3-Hydroxybutanoyl-CoA <=> (R)-3-Hydroxybutanoyl-CoA (R03276, EC 5.1.2.3). Catalysed by 3-hydroxyacyl-CoA dehydrogenase / enoyl-CoA hydratase / 3-hydroxybutyryl-CoA epimerase: fadJ; 3-hydroxyacyl-CoA dehydrogenase / enoyl-CoA hydratase / 3-hydroxybutyryl-CoA epimerase / enoyl-CoA isomerase: fadB.
  Acyl-carrier protein + Long-chain fatty acid <=> Long-chain acyl-[acyl-carrier protein]. ATP + Long-chain fatty acid + Acyl-carrier protein <=> AMP + Diphosphate + Long-chain acyl-[acyl-carrier protein] (R01406, EC 6.2.1.20). Catalysed by acyl-[acyl-carrier-protein]-phospholipid O-acyltransferase / long-chain-fatty-acid--[acyl-carrier-protein] ligase: AFK63_02520.
  cis,cis-3,6-Dodecadienoyl-CoA <=> trans,cis-Lauro-2,6-dienoyl-CoA (R04756, EC 5.3.3.8). Catalysed by 3-hydroxyacyl-CoA dehydrogenase / enoyl-CoA hydratase / 3-hydroxybutyryl-CoA epimerase / enoyl-CoA isomerase: fadB.
  Primary alcohol <=> Aldehyde. Primary alcohol + NAD+ <=> Aldehyde + NADH + H+ (R00623, EC 1.1.1.1). Catalysed by S-(hydroxymethyl)glutathione dehydrogenase / alcohol dehydrogenase: AFK63_08320; acetaldehyde dehydrogenase / alcohol dehydrogenase: AFK63_07430; alcohol dehydrogenase, propanol-preferring: AFK63_08175; alcohol dehydrogenase: AFK63_17745, AFK63_17845.

Modules complete in this genome
  beta-Oxidation, acyl-CoA synthesis (M00086)
  beta-Oxidation (M00087)
